Flavonoid, isoflavonoid, and polyphenol metabolism in Corynebacterium ulcerans BR AD22
Subsystem of AGORA2 Corynebacterium ulcerans BR AD22, a genome-scale metabolic model of Corynebacterium ulcerans BR AD22, version 2.01. It holds 19 reactions and 18 genes.

reaction | equation | compartment | EC | gene rule | PMID
S-Adenosyl-L-methionine:zymosterol C-methyltransferase | S-Adenosyl-L-methionine + zymosterol ⇌ S-Adenosyl-L-homocysteine + Fecosterol + H+ | cytosol | - | WP_013911062.1 or CULC22_RS03455 | -
S-Adenosyl-L-methionine: Cycloartenol Methyltransferase | S-Adenosyl-L-methionine + Cycloartenol ⇌ 24-Methylenecycloartanol + S-Adenosyl-L-homocysteine + H+ | cytosol | - | CULC22_RS03455 or WP_013911062.1 | -
S-Adenosyl-L-methionine:5,7,4-trihydroxyflavone 4-O-methyltransferase | S-Adenosyl-L-methionine + Apigenin ⇌ Acacetin + S-Adenosyl-L-homocysteine + H+ | cytosol | - | CULC22_RS05440 or WP_049781496.1 | -
Deoxylimonate A-ring-lactonohydrolase | Deoxylimonate + H2O ⇌ Deoxylimononic acid D-ring-lactone + H+ | cytosol | - | CULC22_RS10165 | -
hydroxycinnamoyl-CoA:anthocyanidin 3,5-diglucoside 5-O-glucoside-6-O-hydroxycinnamoyltransferase | Caffeoyl-CoA + Pelargonidin 3,5-di-beta-D-glucoside ⇌ CoA + H+ + Pelargonidin 3-glucoside 5-caffeoylglucoside | cytosol | - | CULC22_RS03820 | -
hydroxycinnamoyl-CoA:anthocyanidin 3,5-diglucoside 5-O-glucoside-6-O-hydroxycinnamoyltransferase | Caffeoyl-CoA + Delphinidin 3,5-diglucoside ⇌ CoA + Delphinidin 3-glucoside 5-caffoyl-glucoside + H+ | cytosol | - | CULC22_RS03820 | -
hydroxycinnamoyl-CoA:anthocyanidin 3,5-diglucoside 5-O-glucoside-6-O-hydroxycinnamoyltransferase | 4-coumaroyl-CoA(4-) + Pelargonidin 3,5-di-beta-D-glucoside ⇌ Pelargonidin 3-O-beta-D-glucoside 5-O-(6-coumaroyl-beta-D-glucoside) + CoA | cytosol | - | CULC22_RS03820 | -
hydroxycinnamoyl-CoA:anthocyanidin 3,5-diglucoside 5-O-glucoside-6-O-hydroxycinnamoyltransferase | 4-coumaroyl-CoA(4-) + Delphinidin 3,5-diglucoside ⇌ Delphinidin 3-O-beta-D-glucoside 5-O-(6-coumaroyl-beta-D-glucoside) + CoA | cytosol | - | CULC22_RS03820 | -
hydroxycinnamoyl-CoA:anthocyanidin 3,5-diglucoside 5-O-glucoside-6-O-hydroxycinnamoyltransferase | Caffeoyl-CoA + Cyanin ⇌ Cyanidin 3-glucoside 5-caffeoylglucoside + CoA + H+ | cytosol | - | CULC22_RS03820 | -
hydroxycinnamoyl-CoA:anthocyanidin 3,5-diglucoside 5-O-glucoside-6-O-hydroxycinnamoyltransferase | 4-coumaroyl-CoA(4-) + Cyanin ⇌ Cyanidin 3-O-beta-D-glucoside 5-O-(6-coumaroyl-beta-D-glucoside) + CoA | cytosol | - | CULC22_RS03820 | -
(R)-limonene,NADPH: oxygen oxidoreductase (6-hydroxylating) | H+ + (+)-Limonene + NADPH + O2 → H2O + NADP+ + (4S,6R)-trans-Carveol | cytosol | - | WP_013911456.1 | -
Malonyl-CoA:anthranilate N-malonyltransferase | anthranilate + Malonyl-CoA ⇌ CoA + N-Malonylanthranilate | cytosol | - | CULC22_RS04205 or CULC22_RS04195 or WP_013911206.1 | -
(R)-mandelate:NAD+ 2-oxidoreductase | NAD+ + (R)-Mandelate ⇌ Benzoylformate + H+ + NADH | cytosol | - | WP_013910626.1 or CULC22_RS01105 | -
(R)-(+)-Citronellal:NAD+ Oxidoreductase | H2O + NAD+ + (R)-(+)-Citronellal ⇌ Citronellate + 2 H+ + NADH | cytosol | - | CULC22_RS01105 or WP_013910626.1 | -
(S)-(-)-Citronellal:NAD+ Oxidoreductase | H2O + NAD+ + (S)-3,7-Dimethyloct-6-enal ⇌ Citronellate + 2 H+ + NADH | cytosol | - | CULC22_RS01105 or WP_013910626.1 | -
thiomorpholine-3-carboxylate:NADP+ 5,6-oxidoreductase | NADP+ + Thiomorpholine 3-carboxylate ⇌ 3,4-Dehydrothiomorpholine-3-carboxylate + H+ + NADPH | cytosol | - | WP_013911633.1 or CULC22_RS06835 or CULC22_RS06425 | -
thiomorpholine-3-carboxylate:NAD+ 5,6-oxidoreductase | NAD+ + Thiomorpholine 3-carboxylate ⇌ 3,4-Dehydrothiomorpholine-3-carboxylate + H+ + NADH | cytosol | - | CULC22_RS06425 or WP_013911633.1 or CULC22_RS06835 | -
violaxanthin-neoxanthin isomerase (epoxide-opening) | Violaxanthin ⇌ Neoxanthin | cytosol | - | WP_013912554.1 or CULC22_RS01530 or WP_013910730.1 | -
violaxanthin-neoxanthin isomerase (epoxide-opening) | 9-cis-Neoxanthin ⇌ 9-cis-Violaxanthin | cytosol | - | WP_013912554.1 or CULC22_RS01530 or WP_013910730.1 | -